# Nucleotide metabolism > purines > GMP biosynthesis

Organism: Miscanthus sinensis
Source: MapMan bin assignment (PLAZA 5.0)

Nucleotide metabolism > purines > GMP biosynthesis > AMP deaminase activities (5):
- Misin03G355400
- Misin04G384800
- Misin04G407400
- Misin16G110200
- MisinT102100

Nucleotide metabolism > purines > GMP biosynthesis > IMP dehydrogenase (IMPDH) (5):
- Misin01G076200
- Misin02G047100
- Misin02G047600
- Misin03G018300
- Misin04G042000

Nucleotide metabolism > purines > GMP biosynthesis > GMP synthetase (GMPS) (2):
Misin12G282300, Misin11G269000

Identifier: 6.1.2
Parent bin: Nucleotide metabolism > purines
Child terms with annotated genes: Nucleotide metabolism > purines > GMP biosynthesis > AMP deaminase activities (5); Nucleotide metabolism > purines > GMP biosynthesis > IMP dehydrogenase (IMPDH) (5); Nucleotide metabolism > purines > GMP biosynthesis > GMP synthetase (GMPS) (2)
